One subsystem of Path2Models BMID000000142656, a genome-scale metabolic model of Advenella kashmirensis (strain DSM 17095 / LMG 22695 / WT001): 4 reactions and 1 gene.
The model assigns no subsystems; reactions are grouped by the KEGG pathway of their KEGG reaction, so a group may be only a fragment of its pathway. Arrows are two-way because the pipeline did not curate directions.

reaction | equation | compartment | EC | gene rule | PMID
biphenyl,NADH2:oxygen oxidoreductase (2,3-hydroxylating) | H(+) + NADH(2-) + biphenyl + dioxygen ⇌ (1S,2R)-3-phenylcyclohexa-3,5-diene-1,2-diol + NAD(+) | intracellular | 1.14.12.18 | TKWG_00640 | -
biphenyl,NADH:oxygen oxidoreductase (2,3-hydroxylating) | H(+) + biphenyl + dioxygen + NADPH ⇌ (1S,2R)-3-phenylcyclohexa-3,5-diene-1,2-diol + NADP(+) | intracellular | 1.14.12.18 | TKWG_00640 | -
R05262 | H(+) + dioxygen + NADPH + 4-chlorobiphenyl ⇌ NADP(+) + (1S,2R)-3-(4-chlorophenyl)cyclohexa-3,5-diene-1,2-diol | intracellular | 1.14.12.18 | TKWG_00640 | -
biphenyl,NADH:oxygen oxidoreductase (2,3-hydroxylating) | H(+) + NADH(2-) + dioxygen + 4-chlorobiphenyl ⇌ (1S,2R)-3-(4-chlorophenyl)cyclohexa-3,5-diene-1,2-diol + NAD(+) | intracellular | 1.14.12.18 | TKWG_00640 | -

Subsystem: Dioxin degradation